A KEGG organism pathway
Organism: Massilia antarctica (Prokaryotes > Bacteria > Betaproteobacteria > Massilia)
Genes are placed on KEGG's reference pathway by orthology. The organism may not use every step.

Reaction sequence 1
(1) L-Aspartate => 4-Phospho-L-aspartate. ATP + L-Aspartate <=> ADP + 4-Phospho-L-aspartate (R00480, EC 2.7.2.4). Catalysed by aspartate kinase: IV454_20770.
(2) 4-Phospho-L-aspartate => L-Aspartate 4-semialdehyde. L-Aspartate 4-semialdehyde + Orthophosphate + NADP+ <=> 4-Phospho-L-aspartate + NADPH + H+ (R02291, EC 1.2.1.11). Catalysed by aspartate-semialdehyde dehydrogenase: asd (IV454_32060).
(3) L-Aspartate 4-semialdehyde => (2S,4S)-4-Hydroxy-2,3,4,5-tetrahydrodipicolinate. L-Aspartate 4-semialdehyde + Pyruvate <=> (2S,4S)-4-Hydroxy-2,3,4,5-tetrahydrodipicolinate + H2O (R10147, EC 4.3.3.7). Catalysed by 4-hydroxy-tetrahydrodipicolinate synthase: IV454_00100, IV454_32470.
(4) (2S,4S)-4-Hydroxy-2,3,4,5-tetrahydrodipicolinate => 2,3,4,5-Tetrahydrodipicolinate. 2,3,4,5-Tetrahydrodipicolinate + NAD+ + H2O <=> (2S,4S)-4-Hydroxy-2,3,4,5-tetrahydrodipicolinate + NADH + H+ (R04198, EC 1.17.1.8). Catalysed by 4-hydroxy-tetrahydrodipicolinate reductase: dapB (IV454_05275). Alternatively: 2,3,4,5-Tetrahydrodipicolinate + NADP+ + H2O <=> (2S,4S)-4-Hydroxy-2,3,4,5-tetrahydrodipicolinate + NADPH + H+ (R04199, EC 1.17.1.8). Catalysed by 4-hydroxy-tetrahydrodipicolinate reductase: dapB.
(5) 2,3,4,5-Tetrahydrodipicolinate => N-Succinyl-2-L-amino-6-oxoheptanedioate. Succinyl-CoA + 2,3,4,5-Tetrahydrodipicolinate + H2O <=> CoA + N-Succinyl-2-L-amino-6-oxoheptanedioate (R04365, EC 2.3.1.117). Catalysed by 2,3,4,5-tetrahydropyridine-2,6-dicarboxylate N-succinyltransferase: dapD (IV454_30225).
(6) N-Succinyl-2-L-amino-6-oxoheptanedioate <=> N-Succinyl-LL-2,6-diaminoheptanedioate. N-Succinyl-LL-2,6-diaminoheptanedioate + 2-Oxoglutarate <=> N-Succinyl-2-L-amino-6-oxoheptanedioate + L-Glutamate (R04475, EC 2.6.1.17). Catalysed by N-succinyldiaminopimelate aminotransferase: IV454_30220.
(7) N-Succinyl-LL-2,6-diaminoheptanedioate => LL-2,6-Diaminoheptanedioate. N-Succinyl-LL-2,6-diaminoheptanedioate + H2O <=> Succinate + LL-2,6-Diaminoheptanedioate (R02734, EC 3.5.1.18). Catalysed by succinyl-diaminopimelate desuccinylase: dapE (IV454_30240).
(8) LL-2,6-Diaminoheptanedioate <=> meso-2,6-Diaminoheptanedioate (R02735, EC 5.1.1.7). Catalysed by diaminopimelate epimerase: dapF (IV454_09575).
(9) meso-2,6-Diaminoheptanedioate => L-Lysine. meso-2,6-Diaminoheptanedioate <=> L-Lysine + CO2 (R00451, EC 4.1.1.20). Catalysed by diaminopimelate decarboxylase: lysA (IV454_10610).

Further reactions
* 2-Oxoadipate <=> L-2-Aminoadipate. L-2-Aminoadipate + 2-Oxoglutarate <=> 2-Oxoadipate + L-Glutamate (R01939, EC 2.6.1.39). Catalysed by 2-aminoadipate transaminase: IV454_30185.
* meso-2,6-Diaminoheptanedioate => UDP-N-acetylmuramoyl-L-alanyl-gamma-D-glutamyl-meso-2,6-diaminopimelate. ATP + UDP-N-acetylmuramoyl-L-alanyl-D-glutamate + meso-2,6-Diaminoheptanedioate <=> ADP + Orthophosphate + UDP-N-acetylmuramoyl-L-alanyl-gamma-D-glutamyl-meso-2,6-diaminopimelate (R02788, EC 6.3.2.13). Catalysed by UDP-N-acetylmuramoyl-L-alanyl-D-glutamate--2,6-diaminopimelate ligase: IV454_13960.
* UDP-N-acetylmuramoyl-L-alanyl-gamma-D-glutamyl-meso-2,6-diaminopimelate => UDP-N-acetylmuramoyl-L-alanyl-D-glutamyl-6-carboxy-L-lysyl-D-alanyl-D-alanine. ATP + UDP-N-acetylmuramoyl-L-alanyl-gamma-D-glutamyl-meso-2,6-diaminopimelate + D-Alanyl-D-alanine <=> ADP + Orthophosphate + UDP-N-acetylmuramoyl-L-alanyl-D-glutamyl-6-carboxy-L-lysyl-D-alanyl-D-alanine (R04617, EC 6.3.2.10). Catalysed by UDP-N-acetylmuramoyl-tripeptide--D-alanyl-D-alanine ligase: murF (IV454_13965).
* L-Homoserine <=> L-Aspartate 4-semialdehyde. L-Homoserine + NAD+ <=> L-Aspartate 4-semialdehyde + NADH + H+ (R01773, EC 1.1.1.3). Catalysed by homoserine dehydrogenase: IV454_31825.
* L-Homoserine <=> L-Aspartate 4-semialdehyde. L-Homoserine + NADP+ <=> L-Aspartate 4-semialdehyde + NADPH + H+ (R01775, EC 1.1.1.3). Catalysed by homoserine dehydrogenase: IV454_31825.

Other genes on the map
* IV454_08980: pyridoxal-dependent decarboxylase, exosortase

Name of this pathway: Lysine biosynthesis - Massilia antarctica
KEGG pathway manc00300
Class: Metabolism > Amino acid metabolism

Modules complete in this genome
* Lysine biosynthesis, succinyl-DAP pathway, aspartate => lysine (M00016)
